Organism: Thiomicrospira aerophila AL3. Proteins placed by automatic annotation (unreviewed entries).

Sub-pathway: (S)-dihydroorotate from bicarbonate
Step 1 of 3: carbamoyl-phosphate synthase (glutamine-hydrolyzing) (EC 6.3.5.5); glutaminase (EC 3.5.1.2). Genes: carA (THIAE_03640, W0DRB8)
  hydrogencarbonate + L-glutamine + 2 ATP + H2O = carbamoyl phosphate + L-glutamate + 2 ADP + phosphate + 2 H(+) [RHEA:18633]
  L-glutamine + H2O = L-glutamate + NH4(+) [RHEA:15889]
Step 1 of 3: carbamoyl-phosphate synthase (glutamine-hydrolyzing) (EC 6.3.5.5); carbamoyl-phosphate synthase (ammonia) (EC 6.3.4.16). Genes: carB (THIAE_03645, W0DUN2)
  hydrogencarbonate + L-glutamine + 2 ATP + H2O = carbamoyl phosphate + L-glutamate + 2 ADP + phosphate + 2 H(+) [RHEA:18633]
  hydrogencarbonate + NH4(+) + 2 ATP = carbamoyl phosphate + 2 ADP + phosphate + 2 H(+) [RHEA:18029]
Step 2 of 3: aspartate carbamoyltransferase (EC 2.1.3.2). Genes: pyrB (THIAE_01770, W0DTU4)
  carbamoyl phosphate + L-aspartate = N-carbamoyl-L-aspartate + phosphate + H(+) [RHEA:20013]

Sub-pathway: UMP from orotate
Step 1 of 2: orotate phosphoribosyltransferase (EC 2.4.2.10). Genes: pyrE (THIAE_01615, W0DTN0)
  orotidine 5'-phosphate + diphosphate = orotate + 5-phospho-alpha-D-ribose 1-diphosphate [RHEA:10380]
Step 2 of 2: orotidine-5'-phosphate decarboxylase (EC 4.1.1.23). Genes: pyrF (THIAE_04915, W0DW69)
  orotidine 5'-phosphate + H(+) = UMP + CO2 [RHEA:11596]

Not placed at a step:
Member. Genes: pyrD (THIAE_01490, W0DTL1)
  (S)-dihydroorotate + A = orotate + AH2 [RHEA:18073]

Pathway: UMP biosynthesis via de novo pathway (pyrimidine metabolism) in Thiomicrospira aerophila AL3.
